EMBL GEMs Streptomyces alboflavus MDJK44: Histidine metabolism
Organism: Streptomyces alboflavus MDJK44
16 reactions and 19 genes.
The model file names no subsystems; reactions are grouped by the subsystem or pathway that their identifiers have in BiGG, VMH, KEGG or MetaCyc, so a group may be only a fragment of its pathway.

1. Allantoate amidinohydrolase  reversible (ALLTAHr), EC 3.5.3.4
   Allantoate + H2O ⇌ (-)-Ureidoglycolate + Urea  (cytosol)
   Genes: WP_087884396.1 or WP_087886364.1

2. Phosphoribosylpyrophosphate synthetase (PRPPS), EC 2.7.6.1
   ATP + Alpha-D-Ribose 5-phosphate ⇌ AMP + H+ + 5-Phospho-alpha-D-ribose 1-diphosphate  (cytosol)
   Genes: OO63_RS39495

3. ATP phosphoribosyltransferase (ATPPRT), EC 2.4.2.17
   ATP + 5-Phospho-alpha-D-ribose 1-diphosphate → Diphosphate + 1-(5-Phosphoribosyl)-ATP  (cytosol)
   Genes: hisG

4. Phosphoribosyl-ATP pyrophosphatase (PRATPP), EC 3.6.1.31
   H2O + 1-(5-Phosphoribosyl)-ATP → H+ + Diphosphate + 1-(5-Phosphoribosyl)-AMP  (cytosol)
   Genes: OO63_RS18480

5. Phosphoribosyl-AMP cyclohydrolase (PRAMPC), EC 3.5.4.19
   H2O + 1-(5-Phosphoribosyl)-AMP → 1-(5-Phosphoribosyl)-5-[(5-phosphoribosylamino)methylideneamino]imidazole-4-carboxamide  (cytosol)
   Genes: WP_087883702.1

6. 1-(5-phosphoribosyl)-5-[(5-phosphoribosylamino)methylideneamino)imidazole-4-carboxamide isomerase (PRMICI), EC 5.3.1.16
   1-(5-Phosphoribosyl)-5-[(5-phosphoribosylamino)methylideneamino]imidazole-4-carboxamide ⇌ 5-[(5-phospho-1-deoxyribulos-1-ylamino)methylideneamino]-1-(5-phosphoribosyl)imidazole-4-carboxamide  (cytosol)
   Genes: priA

7. Imidazole-glycerol-3-phosphate synthase (IG3PS), EC 4.1.3.-
   L-Glutamine + 5-[(5-phospho-1-deoxyribulos-1-ylamino)methylideneamino]-1-(5-phosphoribosyl)imidazole-4-carboxamide → 5-Amino-1-(5-Phospho-D-ribosyl)imidazole-4-carboxamide + D-erythro-1-(Imidazol-4-yl)glycerol 3-phosphate + L-Glutamate + H+  (cytosol)
   Genes: WP_087883707.1

8. Imidazoleglycerol-phosphate dehydratase (IGPDH), EC 4.2.1.19
   D-erythro-1-(Imidazol-4-yl)glycerol 3-phosphate → H2O + 3-(Imidazol-4-yl)-2-oxopropyl phosphate  (cytosol)
   Genes: hisB

9. Histidinol-phosphate transaminase (HSTPT), EC 2.6.1.9
   L-Glutamate + 3-(Imidazol-4-yl)-2-oxopropyl phosphate → 2-Oxoglutarate + L-Histidinol phosphate  (cytosol)
   Genes: WP_087883566.1 or WP_087883708.1 or WP_087884931.1

10. Histidinol-phosphatase (HISTP), EC 3.1.3.15
   H2O + L-Histidinol phosphate → L-Histidinol + Phosphate  (cytosol)
   Genes: WP_087885788.1

11. Histidinol dehydrogenase (HISTD), EC 1.1.1.23
   H2O + L-Histidinol + 2 Nicotinamide adenine dinucleotide → 3 H+ + L-Histidine + 2 Nicotinamide adenine dinucleotide - reduced  (cytosol)
   Genes: hisD

12. Histidase r (HISDr), EC 4.3.1.3
   L-Histidine → Ammonium + Urocanate  (cytosol)
   Genes: WP_087885657.1 or WP_087887015.1

13. Urocanase (URCN), EC 4.2.1.49
   H2O + Urocanate → 4-Imidazolone-5-propanoate  (cytosol)
   Genes: hutU

14. Imidazolonepropionase (IZPN), EC 3.5.2.7
   H2O + 4-Imidazolone-5-propanoate → H+ + N-Formimidoyl-L-glutamate  (cytosol)
   Genes: WP_087884395.1

15. FORGLUIH, EC 3.5.3.13
   2 H+ + H2O + N-Formimidoyl-L-glutamate → Ammonia + N-Formyl-L-glutamate  (cytosol)
   Genes: WP_087887627.1

16. N-Formyl-L-glutamate amidohydrolase (NFORGLUAH), EC 3.5.1.68
   H2O + N-Formyl-L-glutamate → Formate + L-Glutamate + 2 H+  (cytosol)